Clusters of the STRING functional association network
Organism: Rosa chinensis

Mixed, incl. rRNA-binding, and Plastid ribosome: rps11, rps8, rpl14, rps18, rps14, rps2, A0A2P6P825, A0A2P6PC17, A0A2P6PCY4, A0A2P6RRS0, A0A2P6RRS8
Synthesis and degradation of ketone bodies: A0A2P6P7F4, A0A2P6P8R4, A0A2P6PCC0, A0A2P6Q1X8, A0A2P6RG86
Fatty acid beta-oxidation, and Protein EARLY FLOWERING 4: A0A2P6PLT5, A0A2P6PPQ3, A0A2P6PS09, A0A2P6PZF4, A0A2P6Q0J1, A0A2P6QAH7, A0A2P6QHQ9, A0A2P6QWL3, A0A2P6QZ94, A0A2P6R061, A0A2P6RDS5, A0A2P6RJM9, A0A2P6RKH8, A0A2P6RL30, A0A2P6RYM1, A0A2P6SCQ2
Mixed, incl. Beta oxidation of butanoyl-CoA to acetyl-CoA, and SCP2 sterol-binding domain: A0A2P6PLT5, A0A2P6PS09, A0A2P6QAH7, A0A2P6QZ94, A0A2P6RKH8, A0A2P6SCQ2
Mixed, incl. Plastid ribosome, and RNA polymerases D: rps11, rps14, A0A2P6P825, A0A2P6PC17, A0A2P6PCY4
Mixed, incl. SCP2 sterol-binding domain, and MaoC-like dehydratase domain: A0A2P6Q0J1, A0A2P6QHQ9, A0A2P6QWL3, A0A2P6R061, A0A2P6RL30, A0A2P6RYM1
methylcrotonoyl-CoA carboxylase activity, and Acyl-CoA dehydrogenase, C-terminal domain: A0A2P6PMF2, A0A2P6PMH4, A0A2P6PVT0, A0A2P6QHJ5, A0A2P6QYK5
Mixed, incl. 5(3)-deoxyribonucleotidase, and Electron transfer flavoprotein domain: A0A2P6QBW0, A0A2P6QFV8, A0A2P6QH64, A0A2P6QQU7, A0A2P6QUC2, A0A2P6RL61, A0A2P6RRE8
Biotin transport and metabolism, and 4-hydroxyphenylpyruvate dioxygenase: A0A2P6PTH8, A0A2P6PX14, A0A2P6QD86, A0A2P6QHB2, A0A2P6S0C0, A0A2P6SIL7
Mixed, incl. Phosphopantetheine binding, and Chalcone and stilbene synthases, N-terminal domain: A0A2P6PXK9, A0A2P6Q209, A0A2P6Q644, A0A2P6QGU5, A0A2P6QGV1, A0A2P6QGX3, A0A2P6QGY0, A0A2P6QXX6, A0A2P6R261, A0A2P6R6E6, A0A2P6RMR3, A0A2P6SBU3, A0A2P6SC99, A0A2P6SCU4, A0A2P6SCV8, A0A2P6SEZ4
Phosphopantetheine binding, and Chalcone and stilbene synthases, N-terminal domain: A0A2P6PXK9, A0A2P6Q209, A0A2P6Q644, A0A2P6QXX6, A0A2P6R261, A0A2P6R6E6, A0A2P6RMR3, A0A2P6SBU3, A0A2P6SCU4, A0A2P6SCV8, A0A2P6SEZ4
Phosphopantetheine binding, and Membrane bound O-acyl transferase, MBOAT: A0A2P6Q209, A0A2P6R6E6, A0A2P6SBU3, A0A2P6SCU4, A0A2P6SCV8, A0A2P6SEZ4
Phosphopantetheine binding, and O-succinylbenzoate synthase activity: A0A2P6PXK9, A0A2P6Q644, A0A2P6QXX6, A0A2P6R261, A0A2P6RMR3
Propanoate metabolism, and Limonene and pinene degradation: A0A2P6P5X4, A0A2P6PD69, A0A2P6PHV4, A0A2P6PQK3, A0A2P6PQN0, A0A2P6PXD2, A0A2P6PXW1, A0A2P6PY77, A0A2P6Q2F2, A0A2P6Q665, A0A2P6QS43, A0A2P6QYZ1, A0A2P6R409, A0A2P6R8M9, A0A2P6R9A8, A0A2P6RB09, A0A2P6RDV1, A0A2P6RJV6, A0A2P6RPR0, A0A2P6RR45, A0A2P6RX29, A0A2P6S6R6, A0A2P6SH08
Valine, leucine and isoleucine degradation, and palmitoyl-CoA oxidase activity: A0A2P6PD69, A0A2P6PQK3, A0A2P6PQN0, A0A2P6PXD2, A0A2P6PXW1, A0A2P6PY77, A0A2P6Q665, A0A2P6QYZ1, A0A2P6R409, A0A2P6R8M9, A0A2P6RB09, A0A2P6RDV1, A0A2P6RJV6, A0A2P6RPR0, A0A2P6RR45, A0A2P6S6R6
Mixed, incl. Malonate-semialdehyde dehydrogenase (acetylating) activity, and Glyoxylate catabolic process: A0A2P6PD69, A0A2P6PQK3, A0A2P6PQN0, A0A2P6PXW1, A0A2P6R8M9, A0A2P6RDV1, A0A2P6RJV6, A0A2P6RPR0, A0A2P6RR45, A0A2P6S6R6
3-hydroxyisobutyrate dehydrogenase activity, and Malonate-semialdehyde dehydrogenase (acetylating) activity: A0A2P6PD69, A0A2P6PQK3, A0A2P6PQN0, A0A2P6RJV6, A0A2P6RPR0
Acetyl-coenzyme A carboxyltransferase, C-terminal, and Malonyl-CoA decarboxylase: A0A2P6PHV4, A0A2P6Q2F2, A0A2P6QS43, A0A2P6R9A8, A0A2P6SH08
AMP-binding enzyme: A0A2P6PTP8, A0A2P6QK73, A0A2P6QN33, A0A2P6R144, A0A2P6R5F9
Mixed, incl. Urea active transporter, and HAD-superfamily phosphatase, subfamily IIIC: A0A2P6PB19, A0A2P6PB36, A0A2P6Q8E7, A0A2P6QNH8, A0A2P6QRI5, A0A2P6QT24, A0A2P6QT39, A0A2P6QZ01, A0A2P6RGE9, A0A2P6RQ16, A0A2P6S8E2
Mixed, incl. Urea active transporter, and EF hand: A0A2P6PB19, A0A2P6PB36, A0A2P6Q8E7, A0A2P6QNH8, A0A2P6QZ01, A0A2P6RGE9
AMP-dependent synthetase/ligase domain: A0A2P6PCC9, A0A2P6PCD1, A0A2P6PNE7, A0A2P6PNH2, A0A2P6PNI0, A0A2P6PNQ6, A0A2P6QGW4, A0A2P6QGX7, A0A2P6R5G1, A0A2P6RD81, A0A2P6SQ77
AMP-dependent synthetase/ligase domain: A0A2P6PNI0, A0A2P6PNQ6, A0A2P6QGW4, A0A2P6QGX7, A0A2P6R5G1
Fatty acid biosynthesis, and Palmitoyl protein thioesterase: A0A2P6P1P0, A0A2P6P3V0, A0A2P6P4S9, A0A2P6P545, A0A2P6P6A5, A0A2P6P869, A0A2P6P8N5, A0A2P6PEB9, A0A2P6PNJ1, A0A2P6PSF2, A0A2P6PU80, A0A2P6PX75, A0A2P6Q5F2, A0A2P6Q5H4, A0A2P6QGH6, A0A2P6QI13, A0A2P6QI94, A0A2P6QKG1, A0A2P6QMS0, A0A2P6QUB1, A0A2P6QVX8, A0A2P6QW10, A0A2P6QW36, A0A2P6QWW7, A0A2P6QY45, A0A2P6R0N8, A0A2P6R4W3, A0A2P6R6Z7, A0A2P6RDI8, A0A2P6RFD9, A0A2P6RFF3, A0A2P6RHR1, A0A2P6RJD6, A0A2P6RKV4, A0A2P6RQY7, A0A2P6RT89, A0A2P6RTD9, A0A2P6RYW7, A0A2P6S1A2, A0A2P6S1A4, A0A2P6S1S3, A0A2P6SF99, A0A2P6SL89
Fatty acid biosynthesis: A0A2P6P3V0, A0A2P6P4S9, A0A2P6P545, A0A2P6P869, A0A2P6PEB9, A0A2P6PSF2, A0A2P6PU80, A0A2P6Q5F2, A0A2P6Q5H4, A0A2P6QI13, A0A2P6QKG1, A0A2P6QMS0, A0A2P6QUB1, A0A2P6QY45, A0A2P6R0N8, A0A2P6R4W3, A0A2P6RDI8, A0A2P6RHR1, A0A2P6RJD6, A0A2P6RKV4, A0A2P6RQY7, A0A2P6RT89, A0A2P6RYW7, A0A2P6S1S3
Biotin metabolism, and 3-oxoacyl-[acyl-carrier-protein] synthase activity: A0A2P6P3V0, A0A2P6P545, A0A2P6P869, A0A2P6PEB9, A0A2P6Q5F2, A0A2P6QKG1, A0A2P6QMS0, A0A2P6QY45, A0A2P6R0N8, A0A2P6RDI8, A0A2P6RHR1, A0A2P6RQY7, A0A2P6RYW7, A0A2P6S1S3
Biotin metabolism: A0A2P6P3V0, A0A2P6P545, A0A2P6QMS0, A0A2P6R0N8, A0A2P6RDI8, A0A2P6RHR1, A0A2P6RQY7, A0A2P6RYW7
Mixed, incl. Acyl-ACP thioesterase, and Fatty acid desaturase: A0A2P6P4S9, A0A2P6PSF2, A0A2P6Q5H4, A0A2P6QI13, A0A2P6RJD6, A0A2P6RKV4, A0A2P6RT89
Mixed, incl. Long-chain fatty acid CoA synthetase, eukaryotic, and Free fatty acids regulate insulin secretion: A0A2P6P1P0, A0A2P6P6A5, A0A2P6P8N5, A0A2P6PNJ1, A0A2P6PX75, A0A2P6QVX8, A0A2P6QW10, A0A2P6QW36, A0A2P6QWW7, A0A2P6R6Z7, A0A2P6RFD9, A0A2P6RFF3, A0A2P6RTD9, A0A2P6S1A2, A0A2P6S1A4, A0A2P6SF99
Mixed, incl. Free fatty acids regulate insulin secretion, and Long-chain fatty acid CoA synthetase, eukaryotic: A0A2P6P1P0, A0A2P6P6A5, A0A2P6PNJ1, A0A2P6PX75, A0A2P6QVX8, A0A2P6QW10, A0A2P6QW36, A0A2P6RTD9, A0A2P6S1A2, A0A2P6S1A4
Mixed, incl. Free fatty acids regulate insulin secretion, and Long-chain fatty acid CoA synthetase, eukaryotic: A0A2P6P1P0, A0A2P6P6A5, A0A2P6QW10, A0A2P6RTD9, A0A2P6S1A2
KR domain, and NADPH binding: A0A2P6P2E4, A0A2P6P2F0, A0A2P6P4S3, A0A2P6P4S7, A0A2P6PCP3, A0A2P6PCS0, A0A2P6PDG6, A0A2P6PF06, A0A2P6PHF7, A0A2P6PHH9, A0A2P6PHI0, A0A2P6PHI8, A0A2P6PHJ1, A0A2P6PID7, A0A2P6PIE4, A0A2P6PIF5, A0A2P6PIF6, A0A2P6PIG1, A0A2P6PXT0, A0A2P6Q2R0, A0A2P6Q3M2, A0A2P6Q3M3, A0A2P6Q788, A0A2P6Q897, A0A2P6Q9W5, A0A2P6QDX6, A0A2P6QDY1, A0A2P6QE87, A0A2P6QE97, A0A2P6QJP1, A0A2P6QUU5, A0A2P6QUV4, A0A2P6QUW7, A0A2P6QUX7, A0A2P6QUY7, A0A2P6QUZ5, A0A2P6QV01, A0A2P6R9Q3, A0A2P6R9Q9, A0A2P6R9S6, A0A2P6RCZ2, A0A2P6RFA4, A0A2P6RV62, A0A2P6S6M7
Short-chain dehydrogenase/reductase, conserved site, and 2,4-dienoyl-CoA reductase (NADPH) activity: A0A2P6P2E4, A0A2P6P2F0, A0A2P6P4S3, A0A2P6P4S7, A0A2P6PCP3, A0A2P6PCS0, A0A2P6PF06, A0A2P6PHF7, A0A2P6PHH9, A0A2P6PHI0, A0A2P6PID7, A0A2P6PIE4, A0A2P6PIF5, A0A2P6PIF6, A0A2P6PIG1, A0A2P6Q3M2, A0A2P6Q3M3, A0A2P6Q788, A0A2P6Q897, A0A2P6QDX6, A0A2P6QDY1, A0A2P6QE87, A0A2P6QE97, A0A2P6QJP1, A0A2P6QUU5, A0A2P6QUV4, A0A2P6QUW7, A0A2P6QUX7, A0A2P6QUY7, A0A2P6QV01, A0A2P6R9Q3, A0A2P6R9Q9, A0A2P6R9S6, A0A2P6RCZ2, A0A2P6RFA4, A0A2P6RV62, A0A2P6S6M7
Tropinone reductase, and KR domain: A0A2P6P2E4, A0A2P6P2F0, A0A2P6P4S3, A0A2P6P4S7, A0A2P6PCP3, A0A2P6PCS0, A0A2P6PF06, A0A2P6PHF7, A0A2P6PHI0, A0A2P6PIE4, A0A2P6PIF5, A0A2P6PIF6, A0A2P6PIG1, A0A2P6Q788, A0A2P6Q897, A0A2P6QDX6, A0A2P6QDY1, A0A2P6QE87, A0A2P6QE97, A0A2P6QUU5, A0A2P6QUV4, A0A2P6QUW7, A0A2P6QUX7, A0A2P6QUY7, A0A2P6QV01, A0A2P6R9Q9, A0A2P6R9S6, A0A2P6RCZ2, A0A2P6RFA4, A0A2P6RV62, A0A2P6S6M7
Tropinone reductase, and KR domain: A0A2P6P2E4, A0A2P6P2F0, A0A2P6P4S3, A0A2P6PCP3, A0A2P6PCS0, A0A2P6PF06, A0A2P6PHF7, A0A2P6PIE4, A0A2P6PIF5, A0A2P6PIF6, A0A2P6PIG1, A0A2P6Q788, A0A2P6Q897, A0A2P6QDX6, A0A2P6QDY1, A0A2P6QE87, A0A2P6QE97, A0A2P6QUU5, A0A2P6QUV4, A0A2P6QUW7, A0A2P6QUY7, A0A2P6R9Q9, A0A2P6R9S6, A0A2P6RCZ2, A0A2P6RV62, A0A2P6S6M7
Mixed, incl. Tropinone reductase, and 2,4-dienoyl-CoA reductase (NADPH) activity: A0A2P6P2F0, A0A2P6P4S3, A0A2P6PCP3, A0A2P6PF06, A0A2P6PHF7, A0A2P6PIE4, A0A2P6PIF5, A0A2P6PIG1, A0A2P6Q788, A0A2P6Q897, A0A2P6QE87, A0A2P6QUU5, A0A2P6QUV4, A0A2P6QUW7, A0A2P6R9Q9, A0A2P6R9S6, A0A2P6RCZ2, A0A2P6RV62, A0A2P6S6M7
Tropinone reductase, and Short-chain dehydrogenase/reductase, conserved site: A0A2P6PCP3, A0A2P6PF06, A0A2P6PHF7, A0A2P6PIE4, A0A2P6PIF5, A0A2P6PIG1, A0A2P6QE87, A0A2P6QUU5, A0A2P6QUW7, A0A2P6R9S6, A0A2P6RCZ2, A0A2P6RV62
Aging, and Enoyl-(Acyl carrier protein) reductase: A0A2P6PIE4, A0A2P6PIG1, A0A2P6QE87, A0A2P6R9S6, A0A2P6RCZ2
Tropinone reductase, and Short-chain dehydrogenase/reductase, conserved site: A0A2P6PCP3, A0A2P6PF06, A0A2P6PHF7, A0A2P6PIF5, A0A2P6QUU5, A0A2P6QUW7
Mixed, incl. Mitochondrial ribosome, and Protein unfolding: A0A2P6P5I6, A0A2P6P7Y3, A0A2P6PIF7, A0A2P6PN31, A0A2P6Q464, A0A2P6Q7M5, A0A2P6QDK5, A0A2P6QDQ4, A0A2P6QGN5, A0A2P6QIH8, A0A2P6QK13, A0A2P6QKI2, A0A2P6QKI8, A0A2P6QMV3, A0A2P6QTV5, A0A2P6R5P4, A0A2P6R6P2, A0A2P6REA1, A0A2P6RGF5, A0A2P6RI49, A0A2P6RLB1, A0A2P6RQI1, A0A2P6RU87, A0A2P6RU93, A0A2P6S6G9, A0A2P6S959, A0A2P6SC48, A0A2P6SK84
